One subsystem of EMBL GEMs Streptomyces catenulae NRRL B 2342, a genome-scale metabolic model of Streptomyces catenulae NRRL B 2342: 12 reactions and 8 genes.
The model file names no subsystems; reactions are grouped by the subsystem or pathway that their identifiers have in BiGG, VMH, KEGG or MetaCyc, so a group may be only a fragment of its pathway.

1. Stearoyl CoA desaturase  n C180CoA   n C181CoA, EC 1.14.19.1
   H+ + NADPH + O2 + Stearoyl-CoA (n-C18:0CoA) -> 2 H2O + NADP+ + Octadecenoyl-CoA (n-C18:1CoA)  (cytosol)
   Genes: WP_030283959.1

2. FAO10
   ATP + 9 CoA + 7 FAD + 8 H2O + 8 NAD+ + Octadecenoate (n-C18:1) -> 9 Acetyl-CoA + AMP + 7 FADH2 + 8 H+ + 8 NADH + Diphosphate  (cytosol)
   Genes: WP_030278337.1 and WP_030280670.1 and WP_030287766.1 and WP_030287768.1

3. FAO11
   ATP + 8 CoA + 6 FAD + 7 H2O + Hexadecenoate (n-C16:1) + 7 NAD+ -> 8 Acetyl-CoA + AMP + 6 FADH2 + 7 H+ + 7 NADH + Diphosphate  (cytosol)
   Genes: WP_030278337.1 and WP_030280670.1 and WP_030287766.1 and WP_030287768.1

4. Fatty acid synthase  n C140, EC 2.3.1.85
   Dodecanoate (n-C12:0) + 3 H+ + Malonyl-CoA + 2 NADPH -> CO2 + CoA + H2O + 2 NADP+ + Tetradecanoate (n-C14:0)  (cytosol)
   Genes: WP_030286799.1

5. Fatty acid oxidation (tetradecanoate)
   ATP + 7 CoA + 6 FAD + 6 H2O + 6 NAD+ + Tetradecanoate (n-C14:0) -> 7 Acetyl-CoA + AMP + 6 FADH2 + 6 H+ + 6 NADH + Diphosphate  (cytosol)
   Genes: WP_030278337.1 and WP_030280670.1 and WP_030287766.1 and WP_030287768.1

6. Malonyl-CoA Decarboxylase cytoplasmic, EC 4.1.1.9
   H+ + Malonyl-CoA -> Acetyl-CoA + CO2  (cytosol)
   Genes: WP_037679808.1

7. PLCD
   H2O + Phosphatidyl 1D myo inositol -> 1,2-Diacyl-sn-glycerol (dihexadecanoyl, n-C16:0) + H+ + 1D-myo-Inositol 1-phosphate  (cytosol)
   Genes: WP_030282526.1

8. PLIPA1E160, EC 3.1.1.32
   H2O + Phosphatidylethanolamine (dihexadecanoyl, n-C16:0) -> 2-Acyl-sn-glycero-3-phosphoethanolamine (n-C16:0) + H+ + Hexadecanoate (n-C16:0)  (cytosol)

9. Fatty acid oxidation (n-C16:0)
   ATP + 8 CoA + 7 FAD + 7 H2O + Hexadecanoate (n-C16:0) + 7 NAD+ -> 8 Acetyl-CoA + AMP + 7 FADH2 + 7 H+ + 7 NADH + Diphosphate  (cytosol)
   Genes: WP_030278337.1 and WP_030280670.1 and WP_030287766.1 and WP_030287768.1

10. PLIPA1E180, EC 3.1.1.32
   H2O + Phosphatidylethanolamine (dioctadecanoyl, n-C18:0) -> 2-Acyl-sn-glycero-3-phosphoethanolamine (n-C18:0) + H+ + Octadecanoate (n-C18:0)  (cytosol)

11. Fatty acid oxidation (octadecanoate)
   ATP + 9 CoA + 8 FAD + 8 H2O + 8 NAD+ + Octadecanoate (n-C18:0) -> 9 Acetyl-CoA + AMP + 8 FADH2 + 8 H+ + 8 NADH + Diphosphate  (cytosol)
   Genes: WP_030278337.1 and WP_030280670.1 and WP_030287766.1 and WP_030287768.1

12. FAS200
   3 H+ + Malonyl-CoA + 2 NADPH + Octadecanoate (n-C18:0) -> CO2 + CoA + H2O + 2 NADP+ + Arachidic acid  (cytosol)

Genes: WP_030283959.1, WP_030278337.1, WP_030280670.1, WP_030287766.1, WP_030287768.1, WP_030286799.1, WP_037679808.1, WP_030282526.1

Subsystem: Fatty Acid Metabolism